D-Alanine metabolism in Gordonibacter massiliensis (ex Traore et al. 2017)
Subsystem of 1841863.17 (emmamglass/ProbioticsAndWomensHealth), a genome-scale metabolic model of Gordonibacter massiliensis (ex Traore et al. 2017). It holds 3 reactions and 5 genes.
The model file names no subsystems; reactions are grouped by the subsystem or pathway that their identifiers have in BiGG, VMH, KEGG or MetaCyc, so a group may be only a fragment of its pathway.
The model names genes by KEGG entries, such as eyy:EGYY_26050. These are probably homologs, not this organism's own genes.

- L-Alanine <=> D-Alanine in the cytosol. ALAR (EC 5.1.1.1), encoded by eyy:EGYY_26050.
- D-Alanine + (Ribitol phosphate)n + ATP <=> O-D-Alanyl-poly(ribitol phosphate) + PPi + AMP + H+ in the cytosol. D-Alanine:poly(ribitol phosphate) ligase (AMP-forming) (EC 6.1.1.13), encoded by gpa:GPA_05210 or ele:Elen_1793.
- ATP + 2 D-Alanine => ADP + Phosphate + H+ + Ala-Ala in the cytosol. ALAALAr (EC 6.3.2.4), encoded by gpa:GPA_12890 or gpa:GPA_11840.